Pathway: Monobactam biosynthesis - Commensalibacter melissae ESL0284
KEGG pathway comm00261
Organism: Commensalibacter melissae ESL0284 (Prokaryotes > Bacteria > Alphaproteobacteria > Commensalibacter)
The steps and any description are KEGG's general ones. This genome's genes are matched to them by orthology.
Class: Metabolism > Biosynthesis of other secondary metabolites

Reactions
* L-Aspartate => 4-Phospho-L-aspartate. ATP + L-Aspartate <=> ADP + 4-Phospho-L-aspartate (R00480, EC 2.7.2.4). Catalysed by aspartate kinase: GN303_00965.
* Sulfate => Adenylyl sulfate. ATP + Sulfate <=> Diphosphate + Adenylyl sulfate (R00529, EC 2.7.7.4). Catalysed by sulfate adenylyltransferase subunit 1: GN303_00585; sulfate adenylyltransferase subunit 2: cysD (GN303_00590).
* Pyruvate + L-Aspartate 4-semialdehyde => (2S,4S)-4-Hydroxy-2,3,4,5-tetrahydrodipicolinate. L-Aspartate 4-semialdehyde + Pyruvate <=> (2S,4S)-4-Hydroxy-2,3,4,5-tetrahydrodipicolinate + H2O (R10147, EC 4.3.3.7). Catalysed by 4-hydroxy-tetrahydrodipicolinate synthase: GN303_04520.
* (2S,4S)-4-Hydroxy-2,3,4,5-tetrahydrodipicolinate => 2,3,4,5-Tetrahydrodipicolinate. 2,3,4,5-Tetrahydrodipicolinate + NAD+ + H2O <=> (2S,4S)-4-Hydroxy-2,3,4,5-tetrahydrodipicolinate + NADH + H+ (R04198, EC 1.17.1.8). Catalysed by 4-hydroxy-tetrahydrodipicolinate reductase: GN303_00020.
* (2S,4S)-4-Hydroxy-2,3,4,5-tetrahydrodipicolinate => 2,3,4,5-Tetrahydrodipicolinate. 2,3,4,5-Tetrahydrodipicolinate + NADP+ + H2O <=> (2S,4S)-4-Hydroxy-2,3,4,5-tetrahydrodipicolinate + NADPH + H+ (R04199, EC 1.17.1.8). Catalysed by 4-hydroxy-tetrahydrodipicolinate reductase: GN303_00020.

Other genes on the map
* GN303_08110: aspartate-semialdehyde dehydrogenase [K00133; EC 1.2.1.11]
